Lipopolysaccharide biosynthesis in Blastochloris viridis

Class: Bacterial outer membrane biogenesis. Proteins placed by automatic annotation (unreviewed entries).

Member: 3-deoxy-8-phosphooctulonate synthase (EC 2.5.1.55). Genes: kdsA_1 (BVIRIDIS_13810, A0A0H5BQ59)
  D-arabinose 5-phosphate + phosphoenolpyruvate + H2O = 3-deoxy-alpha-D-manno-2-octulosonate-8-phosphate + phosphate [RHEA:14053]
